Organism: Tricholaema leucomelas. Proteins placed by automatic annotation (unreviewed entries).

Sub-pathway: CTP from cytidine
Step 1 of 3: uridine/cytidine kinase (EC 2.7.1.48). Genes: Uck1 (TRILEU_R03455, A0A852I4Y5), Uck2 (TRILEU_R07769, A0A852IAR7)
  uridine + ATP = UMP + ADP + H(+) [RHEA:16825]
  cytidine + ATP = CMP + ADP + H(+) [RHEA:24674]
Step 1 of 3: uridine/cytidine kinase (EC 2.7.1.48). Genes: Uckl1_1 (TRILEU_R07686, A0A852IBY9), Uckl1_0 (TRILEU_R08517, A0A852IM25)
  cytidine + ATP = CMP + ADP + H(+) [RHEA:24674]
  uridine + ATP = UMP + ADP + H(+) [RHEA:16825]

Pathway: CTP biosynthesis via salvage pathway (pyrimidine metabolism) in Tricholaema leucomelas.
